Organism: Oreochromis niloticus. Proteins placed by automatic annotation (unreviewed entries).

Sub-pathway: UDP-alpha-D-xylose from UDP-alpha-D-glucuronate
Step 1 of 1: UDP-glucuronate decarboxylase (EC 4.1.1.35). Genes: uxs1 (I3K9S3)
  UDP-alpha-D-glucuronate + H(+) = UDP-alpha-D-xylose + CO2 [RHEA:23916]

Pathway: UDP-alpha-D-xylose biosynthesis (nucleotide-sugar biosynthesis) in Oreochromis niloticus.
